Organism: Danio rerio

Inferred computationally, by protein orthology, from the curated human pathway; names of forms and residue numbers follow that pathway's proteins.

Steps:

(1) DAG stimulates protein kinase C-delta
PKC-delta/epsilon [cytosol] + 3 ATP [cytosol] => Phospho-PKC-delta/epsilon [plasma membrane] + 3 ADP [cytosol]
Catalysed by: PKC-delta/epsilon [cytosol], diacylglycerol-dependent, calcium-independent serine/threonine kinase activity (EC 2.7.11.13)
Activators (+): DAG [plasma membrane]
Where:
  PKC-delta/epsilon = any of PRKCD (prkcda), B8A467
  Phospho-PKC-delta/epsilon = any of p-T507,S645,S664-PRKCD(1-676) (prkcda), p-T566,T710,S729-PRKCE homologue B8A467
  p-T507,S645,S664-PRKCD(1-676) (prkcda): with O-phospho-L-threonine at 507, O-phospho-L-serine at 645, O-phospho-L-serine at 664
  p-T566,T710,S729-PRKCE homologue B8A467: with O-phospho-L-threonine at 566, O-phospho-L-threonine at 710, O-phospho-L-serine at 729
  DAG = 1,2-diacyl-sn-glycerol
References, PMID: 11749377, 16678913
Follows, from another pathway: PI(4,5)P2 is hydrolysed to I(1,4,5)P3 and DAG by cytosolic PLC[2] at the plasma membrane; PI(4,5)P2 is hydrolysed to I(1,4,5)P3 and DAG by tethered PLC[1] at the plasma membrane

Genes (2): B8A467, prkcda

Pathway: Role of phospholipids in phagocytosis
Reactome R-DRE-2029485

Parent pathway: Fcgamma receptor (FCGR) dependent phagocytosis

References, PMID: 10224668, 20400677